LPS O-antigen biosynthesis in Pseudomonas abyssi

Class: Bacterial outer membrane biogenesis. Proteins placed by automatic annotation (unreviewed entries).

Member: dTDP-4-dehydrorhamnose reductase (EC 1.1.1.133). Genes: CNQ84_18235 (A0A2A3MDF7), rfbD (CNQ84_03615, A0A2A3MLB8), ASB58_18700 (A0A395QXN5), ASB58_03205 (A0A395R8K5)
  dTDP-beta-L-rhamnose + NADP(+) = dTDP-4-dehydro-beta-L-rhamnose + NADPH + H(+) [RHEA:21796]
